Pathway: Lipoic acid metabolism - Streptomyces rutgersensis
KEGG pathway srug00785
Organism: Streptomyces rutgersensis (Prokaryotes > Bacteria > Actinomycetota > Streptomyces)
The steps and any description are KEGG's general ones. This genome's genes are matched to them by orthology.
Class: Metabolism > Metabolism of cofactors and vitamins

Pyruvate oxidation, pyruvate => acetyl-CoA (module M00307, complete in this genome)
Step 1: Pyruvate + Thiamin diphosphate => 2-(alpha-Hydroxyethyl)thiamine diphosphate. Pyruvate + Thiamin diphosphate <=> 2-(alpha-Hydroxyethyl)thiamine diphosphate + CO2 (R00014, EC 1.2.4.1). Catalysed by pyruvate dehydrogenase E1 component: aceE (F0345_06590), aceE (F0345_07420), F0345_23565.
Step 2: 2-(alpha-Hydroxyethyl)thiamine diphosphate + Enzyme N6-(lipoyl)lysine <=> [Dihydrolipoyllysine-residue acetyltransferase] S-acetyldihydrolipoyllysine + Thiamin diphosphate (R03270, EC 1.2.4.1). Catalysed by pyruvate dehydrogenase E1 component: aceE, F0345_23565.
Step 3: [Dihydrolipoyllysine-residue acetyltransferase] S-acetyldihydrolipoyllysine => Acetyl-CoA + Enzyme N6-(dihydrolipoyl)lysine. Acetyl-CoA + Enzyme N6-(dihydrolipoyl)lysine <=> CoA + [Dihydrolipoyllysine-residue acetyltransferase] S-acetyldihydrolipoyllysine (R02569, EC 2.3.1.12). Catalysed by pyruvate dehydrogenase E2 component (dihydrolipoyllysine-residue acetyltransferase): sucB (F0345_06580).
Alternative to steps 1-3: Pyruvate => Acetyl-CoA. Pyruvate + CoA + NAD+ <=> Acetyl-CoA + CO2 + NADH + H+ (R00209, EC 1.2.1.104). Catalysed by pyruvate dehydrogenase E1 component: aceE, F0345_23565; dihydrolipoyl dehydrogenase: lpdA (F0345_06575), lpdA (F0345_24305); pyruvate dehydrogenase E2 component (dihydrolipoyllysine-residue acetyltransferase): sucB.
Step 4: Enzyme N6-(dihydrolipoyl)lysine <=> Enzyme N6-(lipoyl)lysine. Enzyme N6-(dihydrolipoyl)lysine + NAD+ <=> Enzyme N6-(lipoyl)lysine + NADH + H+ (R07618, EC 1.8.1.4). Catalysed by dihydrolipoyl dehydrogenase: lpdA.

Lipoic acid biosynthesis, plants and bacteria, octanoyl-ACP => dihydrolipoyl-E2/H (module M00881, complete in this genome)
Step 1: Octanoyl-[acp] => [Lipoyl-carrier protein E2]-N6-octanoyl-L-lysine. Octanoyl-[acp] + Lipoyl-carrier protein E2 <=> [Lipoyl-carrier protein E2]-N6-octanoyl-L-lysine + Acyl-carrier protein (R12427, EC 2.3.1.181). Catalysed by lipoyl(octanoyl) transferase: lipB (F0345_06640).
Step 2: [Lipoyl-carrier protein E2]-N6-octanoyl-L-lysine => Enzyme N6-(dihydrolipoyl)lysine. [Lipoyl-carrier protein E2]-N6-octanoyl-L-lysine + [Fe-S] cluster scaffold protein carrying a [4Fe-4S]2+ cluster + 2 S-Adenosyl-L-methionine + 2 Reduced [2Fe-2S] ferredoxin + 8 H+ <=> Enzyme N6-(dihydrolipoyl)lysine + [Fe-S] cluster scaffold protein + 2 Hydrogen sulfide + 4 Fe2+ + 2 L-Methionine + 2 5'-Deoxyadenosine + 2 Oxidized [2Fe-2S] ferredoxin (R12423, EC 2.8.1.8). Catalysed by lipoyl synthase: F0345_06645.
Step 3: From the substrate of step 1: Octanoyl-[acp] => [Glycine cleavage system H]-N6-octanoyl-L-lysine. Octanoyl-[acp] + Glycine cleavage system H <=> [Glycine cleavage system H]-N6-octanoyl-L-lysine + Acyl-carrier protein (R12428, EC 2.3.1.181). Catalysed by lipoyl(octanoyl) transferase: lipB.
Step 4: [Glycine cleavage system H]-N6-octanoyl-L-lysine => Dihydrolipoylprotein. [Glycine cleavage system H]-N6-octanoyl-L-lysine + [Fe-S] cluster scaffold protein carrying a [4Fe-4S]2+ cluster + 2 S-Adenosyl-L-methionine + 2 Reduced [2Fe-2S] ferredoxin + 8 H+ <=> Dihydrolipoylprotein + [Fe-S] cluster scaffold protein + 2 Hydrogen sulfide + 4 Fe2+ + 2 L-Methionine + 2 5'-Deoxyadenosine + 2 Oxidized [2Fe-2S] ferredoxin (R12424, EC 2.8.1.8). Catalysed by lipoyl synthase: F0345_06645.

Glycine cleavage system (module M00621, complete in this genome)
Step 1: Glycine + Lipoylprotein <=> [Protein]-S8-aminomethyldihydrolipoyllysine + CO2 (R03425, EC 1.4.4.2). Catalysed by glycine cleavage system P protein (glycine dehydrogenase): gcvP (F0345_02960).
Step 2: [Protein]-S8-aminomethyldihydrolipoyllysine + Tetrahydrofolate <=> Dihydrolipoylprotein + 5,10-Methylenetetrahydrofolate + Ammonia (R04125, EC 2.1.2.10). Catalysed by glycine cleavage system T protein (aminomethyltransferase): gcvT (F0345_21295).
Step 3: Dihydrolipoylprotein <=> Lipoylprotein. Dihydrolipoylprotein + NAD+ <=> Lipoylprotein + NADH + H+ (R03815, EC 1.8.1.4). Catalysed by dihydrolipoyl dehydrogenase: lpdA.
Step 4: From the substrate of step 2: Glycine + Tetrahydrofolate => Ammonia + 5,10-Methylenetetrahydrofolate. Glycine + Tetrahydrofolate + NAD+ <=> 5,10-Methylenetetrahydrofolate + Ammonia + CO2 + NADH + H+ (R01221, EC 1.4.1.27). Catalysed by glycine cleavage system P protein (glycine dehydrogenase): gcvP; dihydrolipoyl dehydrogenase: lpdA; glycine cleavage system T protein (aminomethyltransferase): gcvT; glycine cleavage system H protein: gcvH (F0345_21290).

Further reactions
Links Enzyme N6-(dihydrolipoyl)lysine + 2-Methylpropanoyl-CoA and [Dihydrolipoyllysine-residue (2-methylpropanoyl)transferase] S-(2-methylpropanoyl)dihydrolipoyllysine. 2-Methylpropanoyl-CoA + Enzyme N6-(dihydrolipoyl)lysine <=> CoA + [Dihydrolipoyllysine-residue (2-methylpropanoyl)transferase] S-(2-methylpropanoyl)dihydrolipoyllysine (R02662, EC 2.3.1.168). Catalysed by 2-oxoisovalerate dehydrogenase E2 component (dihydrolipoyl transacylase): F0345_13830, F0345_13895.
Links Enzyme N6-(dihydrolipoyl)lysine + (S)-2-Methylbutanoyl-CoA and [Dihydrolipoyllysine-residue (2-methylpropanoyl)transferase] S-(2-methylbutanoyl)dihydrolipoyllysine. (S)-2-Methylbutanoyl-CoA + Enzyme N6-(dihydrolipoyl)lysine <=> CoA + [Dihydrolipoyllysine-residue (2-methylpropanoyl)transferase] S-(2-methylbutanoyl)dihydrolipoyllysine (R03174, EC 2.3.1.168). Catalysed by 2-oxoisovalerate dehydrogenase E2 component (dihydrolipoyl transacylase): F0345_13830, F0345_13895.
Links Enzyme N6-(dihydrolipoyl)lysine + 3-Methylbutanoyl-CoA and [Dihydrolipoyllysine-residue (2-methylpropanoyl)transferase] S-(3-methylbutanoyl)dihydrolipoyllysine. 3-Methylbutanoyl-CoA + Enzyme N6-(dihydrolipoyl)lysine <=> CoA + [Dihydrolipoyllysine-residue (2-methylpropanoyl)transferase] S-(3-methylbutanoyl)dihydrolipoyllysine (R04097, EC 2.3.1.168). Catalysed by 2-oxoisovalerate dehydrogenase E2 component (dihydrolipoyl transacylase): F0345_13830, F0345_13895.
2-Oxoglutarate + Thiamin diphosphate => 3-Carboxy-1-hydroxypropyl-ThPP. 2-Oxoglutarate + Thiamin diphosphate <=> 3-Carboxy-1-hydroxypropyl-ThPP + CO2 (R00621, EC 1.2.4.2). Catalysed by multifunctional 2-oxoglutarate metabolism enzyme: F0345_20465.
3-Carboxy-1-hydroxypropyl-ThPP + Enzyme N6-(lipoyl)lysine <=> [Dihydrolipoyllysine-residue succinyltransferase] S-succinyldihydrolipoyllysine + Thiamin diphosphate (R03316, EC 1.2.4.2). Catalysed by multifunctional 2-oxoglutarate metabolism enzyme: F0345_20465.
Links Thiamin diphosphate + 3-Methyl-2-oxobutanoic acid and 2-Methyl-1-hydroxypropyl-ThPP. 3-Methyl-2-oxobutanoic acid + Thiamin diphosphate <=> 2-Methyl-1-hydroxypropyl-ThPP + CO2 (R07599, EC 1.2.4.4). Catalysed by 2-oxoisovalerate dehydrogenase E1 component subunit alpha: pdhA (F0345_13840), pdhA (F0345_13905); 2-oxoisovalerate dehydrogenase E1 component subunit beta: F0345_13835, F0345_13900.
Links 2-Methyl-1-hydroxypropyl-ThPP + Enzyme N6-(lipoyl)lysine and Thiamin diphosphate + [Dihydrolipoyllysine-residue (2-methylpropanoyl)transferase] S-(2-methylpropanoyl)dihydrolipoyllysine. 2-Methyl-1-hydroxypropyl-ThPP + Enzyme N6-(lipoyl)lysine <=> [Dihydrolipoyllysine-residue (2-methylpropanoyl)transferase] S-(2-methylpropanoyl)dihydrolipoyllysine + Thiamin diphosphate (R07600, EC 1.2.4.4). Catalysed by 2-oxoisovalerate dehydrogenase E1 component subunit alpha: pdhA; 2-oxoisovalerate dehydrogenase E1 component subunit beta: F0345_13835, F0345_13900.
Links Thiamin diphosphate + 4-Methyl-2-oxopentanoate and 3-Methyl-1-hydroxybutyl-ThPP. 4-Methyl-2-oxopentanoate + Thiamin diphosphate <=> 3-Methyl-1-hydroxybutyl-ThPP + CO2 (R07601, EC 1.2.4.4). Catalysed by 2-oxoisovalerate dehydrogenase E1 component subunit alpha: pdhA; 2-oxoisovalerate dehydrogenase E1 component subunit beta: F0345_13835, F0345_13900.
Links 3-Methyl-1-hydroxybutyl-ThPP + Enzyme N6-(lipoyl)lysine and Thiamin diphosphate + [Dihydrolipoyllysine-residue (2-methylpropanoyl)transferase] S-(3-methylbutanoyl)dihydrolipoyllysine. 3-Methyl-1-hydroxybutyl-ThPP + Enzyme N6-(lipoyl)lysine <=> [Dihydrolipoyllysine-residue (2-methylpropanoyl)transferase] S-(3-methylbutanoyl)dihydrolipoyllysine + Thiamin diphosphate (R07602, EC 1.2.4.4). Catalysed by 2-oxoisovalerate dehydrogenase E1 component subunit alpha: pdhA; 2-oxoisovalerate dehydrogenase E1 component subunit beta: F0345_13835, F0345_13900.
Links Thiamin diphosphate + (S)-3-Methyl-2-oxopentanoic acid and 2-Methyl-1-hydroxybutyl-ThPP. (S)-3-Methyl-2-oxopentanoic acid + Thiamin diphosphate <=> 2-Methyl-1-hydroxybutyl-ThPP + CO2 (R07603, EC 1.2.4.4). Catalysed by 2-oxoisovalerate dehydrogenase E1 component subunit alpha: pdhA; 2-oxoisovalerate dehydrogenase E1 component subunit beta: F0345_13835, F0345_13900.
Links 2-Methyl-1-hydroxybutyl-ThPP + Enzyme N6-(lipoyl)lysine and Thiamin diphosphate + [Dihydrolipoyllysine-residue (2-methylpropanoyl)transferase] S-(2-methylbutanoyl)dihydrolipoyllysine. 2-Methyl-1-hydroxybutyl-ThPP + Enzyme N6-(lipoyl)lysine <=> [Dihydrolipoyllysine-residue (2-methylpropanoyl)transferase] S-(2-methylbutanoyl)dihydrolipoyllysine + Thiamin diphosphate (R07604, EC 1.2.4.4). Catalysed by 2-oxoisovalerate dehydrogenase E1 component subunit alpha: pdhA; 2-oxoisovalerate dehydrogenase E1 component subunit beta: F0345_13835, F0345_13900.
[Dihydrolipoyllysine-residue succinyltransferase] S-succinyldihydrolipoyllysine => Succinyl-CoA + Enzyme N6-(dihydrolipoyl)lysine. Succinyl-CoA + Enzyme N6-(dihydrolipoyl)lysine <=> CoA + [Dihydrolipoyllysine-residue succinyltransferase] S-succinyldihydrolipoyllysine (R02570, EC 2.3.1.61). Catalysed by multifunctional 2-oxoglutarate metabolism enzyme: F0345_20465.
(R)-Lipoate => Lipoyl-AMP. ATP + (R)-Lipoate <=> Diphosphate + Lipoyl-AMP (R07770, EC 6.3.1.20). Catalysed by lipoate---protein ligase: F0345_24995.
Octanoic acid => [Lipoyl-carrier protein E2]-N6-octanoyl-L-lysine. ATP + Octanoic acid + Lipoyl-carrier protein E2 <=> [Lipoyl-carrier protein E2]-N6-octanoyl-L-lysine + AMP + Diphosphate (R12429, EC 6.3.1.20). Catalysed by lipoate---protein ligase: F0345_24995.
(R)-Lipoate => Lipoylprotein. ATP + (R)-Lipoate + Glycine cleavage system H <=> Lipoylprotein + AMP + Diphosphate (R12433, EC 6.3.1.20). Catalysed by lipoate---protein ligase: F0345_24995.
Dihydrolipoate => Dihydrolipoyl-AMP. ATP + Dihydrolipoate <=> Dihydrolipoyl-AMP + Diphosphate (R12434). Catalysed by lipoate---protein ligase: F0345_24995.
(R)-Lipoate => Enzyme N6-(lipoyl)lysine. ATP + (R)-Lipoate + Lipoyl-carrier protein E2 <=> Enzyme N6-(lipoyl)lysine + AMP + Diphosphate (R12449, EC 6.3.1.20). Catalysed by lipoate---protein ligase: F0345_24995.

Modules complete in this genome
Glycine cleavage system (M00621)
Pyruvate oxidation, pyruvate => acetyl-CoA (M00307)
Lipoic acid biosynthesis, plants and bacteria, octanoyl-ACP => dihydrolipoyl-E2/H (M00881)
